Molybdopterin biosynthesis in Jejuibacter calystegiae

Class: Cofactor biosynthesis. Proteins placed by automatic annotation (unreviewed entries).

Member: molybdopterin synthase (EC 2.8.1.12). Genes: moaE (FEM41_13840, A0A4P8YLV0)
  2 [molybdopterin-synthase sulfur-carrier protein]-C-terminal-Gly-aminoethanethioate + cyclic pyranopterin phosphate + H2O = molybdopterin + 2 [molybdopterin-synthase sulfur-carrier protein]-C-terminal Gly-Gly + 2 H(+) [RHEA:26333]
Member: molybdopterin adenylyltransferase (EC 2.7.7.75). Genes: FEM41_09195 (A0A4P8YGX1)
  molybdopterin + ATP + H(+) = adenylyl-molybdopterin + diphosphate [RHEA:31331]
Member: molybdopterin molybdotransferase (EC 2.10.1.1). Genes: moeA (FEM41_14015, A0A4P8YLF2)
  adenylyl-molybdopterin + molybdate = Mo-molybdopterin + AMP + H(+) [RHEA:35047]
Member: GTP 3',8-cyclase (EC 4.1.99.22). Genes: moaA (FEM41_13820, A0A4P8YJ20)
  GTP + AH2 + S-adenosyl-L-methionine = (8S)-3',8-cyclo-7,8-dihydroguanosine 5'-triphosphate + 5'-deoxyadenosine + L-methionine + A + H(+) [RHEA:49576]
Member: cyclic pyranopterin monophosphate synthase (EC 4.6.1.17). Genes: moaC (FEM41_13830, A0A4P8YPQ9)
  (8S)-3',8-cyclo-7,8-dihydroguanosine 5'-triphosphate = cyclic pyranopterin phosphate + diphosphate [RHEA:49580]
Other members. Genes: moaB (FEM41_13825, A0A4P8YIV9), moaD (FEM41_13835, A0A4P8YKI7)
